A KEGG organism pathway
Organism: Cercocebus atys (sooty mangabey) (Eukaryotes > Animals > Mammals > Primates)
The steps and any description are KEGG's general ones. This genome's genes are matched to them by orthology.

## Reactions
(Glc)3 (GlcNAc)2 (Man)9 (PP-Dol)1 + Protein asparagine => Dolichyl diphosphate + (Glc)3 (GlcNAc)2 (Man)9 (Asn)1. Protein asparagine + G00008 <=> Dolichyl diphosphate + G00009 (R05976, EC 2.4.99.18). Catalysed by dolichyl-diphosphooligosaccharide---protein glycosyltransferase subunit 4: OST4 (105578483); dolichyl-diphosphooligosaccharide---protein glycosyltransferase: STT3B (105575267), STT3A (105582602); dolichyl-diphosphooligosaccharide---protein glycosyltransferase subunit 1 (ribophorin I): RPN1 (105585866); dolichyl-diphosphooligosaccharide---protein glycosyltransferase subunit 2 (ribophorin II): RPN2 (105582355); dolichyl-diphosphooligosaccharide---protein glycosyltransferase subunit DAD1/OST2: DAD1 (105598800); dolichyl-diphosphooligosaccharide---protein glycosyltransferase subunit DDOST/WBP1: DDOST (105595039); dolichyl-diphosphooligosaccharide---protein glycosyltransferase subunit MAGT1/TUSC3: TUSC3 (105571621), MAGT1 (105596143); oligosaccharyltransferase complex subunit OSTC: OSTC (105571415); transmembrane protein 258: TMEM258 (105577576); dolichyl-diphosphooligosaccharide--protein glycosyltransferase subunit KCP2: KRTCAP2 (105593523).
(GlcNAc)2 (Man)9 (Asn)1 => (GlcNAc)2 (Man)8 (Asn)1. H2O + G00011 <=> D-Mannose + G10694 (R06722, EC 3.2.1.209). Catalysed by endoplasmic reticulum Man9GlcNAc2 1,2-alpha-mannosidase: MAN1B1 (105580607).
(GlcNAc)2 (Man)8 (Asn)1 => (GlcNAc)2 (Man)5 (Asn)1. G10694 + 3 H2O <=> G00012 + 3 D-Mannose (R12479, EC 3.2.1.113). Catalysed by mannosyl-oligosaccharide alpha-1,2-mannosidase: MAN1A1 (105581450), MAN1C1 (105594961), MAN1A2 (105599611).
(GlcNAc)2 (Man)5 (Asn)1 => (GlcNAc)3 (Man)5 (Asn)1. UDP-N-acetyl-D-glucosamine + G00012 <=> UDP + G00013 (R05983, EC 2.4.1.101). Catalysed by alpha-1,3-mannosyl-glycoprotein beta-1,2-N-acetylglucosaminyltransferase: MGAT1 (105590428).
(GlcNAc)3 (Man)5 (Asn)1 => (GlcNAc)3 (Man)3 (Asn)1. G00013 + 2 H2O <=> G00014 + 2 alpha-D-Mannose (R05984, EC 3.2.1.114). Catalysed by alpha-mannosidase II: MAN2A1 (105576648), MAN2A2 (105601196).
(GlcNAc)3 (Man)3 (Asn)1 => (GlcNAc)4 (Man)3 (Asn)1. UDP-N-acetyl-D-glucosamine + G00014 <=> UDP + G00015 (R05985, EC 2.4.1.143). Catalysed by alpha-1,6-mannosyl-glycoprotein beta-1,2-N-acetylglucosaminyltransferase: MGAT2 (105586582).
(GlcNAc)4 (Man)3 (Asn)1 => Core fucose. GDP-L-fucose + G00015 <=> GDP + Core fucose (R05988, EC 2.4.1.68). Catalysed by glycoprotein 6-alpha-L-fucosyltransferase: FUT8 (105582843).
Core fucose => (Gal)2 (GlcNAc)4 (LFuc)1 (Man)3 (Asn)1. 2 UDP-D-galactose + Core fucose <=> 2 UDP + G00017 (R05989, EC 2.4.1.38). Catalysed by beta-1,4-galactosyltransferase 1: B4GALT1 (105590081); beta-1,4-galactosyltransferase 2: B4GALT2 (105594621); beta-1,4-galactosyltransferase 3: B4GALT3 (105589253).
(GlcNAc)3 (Man)3 (Asn)1 => (GlcNAc)3 (LFuc)1 (Man)3 (Asn)1. GDP-L-fucose + G00014 <=> GDP + G10770 (R09319, EC 2.4.1.68). Catalysed by glycoprotein 6-alpha-L-fucosyltransferase: FUT8.
(Gal)1 (GlcNAc)3 (LFuc)1 (Man)3 (Asn)1 => (Gal)1 (GlcNAc)2 (LFuc)1 (Man)3 (Asn)1. G13057 + H2O <=> N-Acetyl-D-glucosamine + G13058 (R09323, EC 3.2.1.52). Catalysed by hexosaminidase: HEXD (105588556).
UDP-N-acetyl-D-glucosamine + N-Acetyl-D-glucosaminyldiphosphodolichol <=> UDP + N,N'-Chitobiosyldiphosphodolichol (R05970, EC 2.4.1.141). Catalysed by beta-1,4-N-acetylglucosaminyltransferase: ALG13 (105598437); beta-1,4-N-acetylglucosaminyltransferase: ALG14 (105589430).
GDP-D-mannose + N,N'-Chitobiosyldiphosphodolichol <=> GDP + G00003 (R05972, EC 2.4.1.142). Catalysed by beta-1,4-mannosyltransferase: ALG1 (105572133).
GDP-D-mannose + G00003 <=> GDP + G00004 (R05973, EC 2.4.1.132). Catalysed by alpha-1,3/alpha-1,6-mannosyltransferase: ALG2 (105593038).
UDP-N-acetyl-D-glucosamine + G00015 <=> UDP + G00020 (R05987, EC 2.4.1.145). Catalysed by alpha-1,3-mannosylglycoprotein beta-1,4-N-acetylglucosaminyltransferase A/B: MGAT4D (105580786), MGAT4A (105583747), MGAT4B (105590411).
G00005 + GDP-D-mannose <=> G10526 + GDP (R06127, EC 2.4.1.131). Catalysed by alpha-1,2-mannosyltransferase: ALG11 (105587726).
G10526 + GDP-D-mannose <=> G00006 + GDP (R06128, EC 2.4.1.131). Catalysed by alpha-1,2-mannosyltransferase: ALG11.
GDP-D-mannose + G00004 <=> GDP + G00005 (R06238, EC 2.4.1.257). Catalysed by alpha-1,3/alpha-1,6-mannosyltransferase: ALG2.
Dolichyl phosphate D-mannose + G00006 <=> Dolichyl phosphate + G10595 (R06258, EC 2.4.1.258). Catalysed by alpha-1,3-mannosyltransferase: ALG3 (105573975).
Dolichyl phosphate D-mannose + G10596 <=> Dolichyl phosphate + G10597 (R06260, EC 2.4.1.260). Catalysed by alpha-1,6-mannosyltransferase: ALG12 (105586894).
Dolichyl phosphate D-mannose + G10597 <=> Dolichyl phosphate + G00007 (R06261, EC 2.4.1.261). Catalysed by alpha-1,2-mannosyltransferase: ALG9 (105588702).

## Interactions and regulation (reference wiring, genes placed by orthology)
Key: -> activation, -| inhibition, => induced expression, =| repressed expression, --- binding, -+- dissociation, ..> indirect effect, -/- lost interaction, ... state change.
MAN1B1 is linked to MAN1A1/MAN1C1/MAN1A2 (relation type not given)
MAN1A1/MAN1C1/MAN1A2 is linked to MGAT1 (relation type not given)
MGAT1 is linked to MAN2A1/MAN2A2 (relation type not given)
MAN2A1/MAN2A2 is linked to MGAT2 (relation type not given)

## Other genes on the map
ST3GAL3 (105594631): CMP-N-acetylneuraminate-beta-1,4-galactoside alpha-2,3-sialyltransferase isoform X1 [K00781; EC 2.4.3.6]
B4GALNT3 (105582943): beta-1,4-N-acetylgalactosaminyltransferase 3 isoform X1 [K09656; EC 2.4.1.244]
B4GALNT4 (105577189): N-acetyl-beta-glucosaminyl-glycoprotein 4-beta-N-acetylgalactosaminyltransferase 1 isoform X1 [K09657; EC 2.4.1.244]
CHST8 (105578131): carbohydrate 4-sulfotransferase 8 [K09672; EC 2.8.2.-]
CHST9 (105592628): carbohydrate 4-sulfotransferase 9 [K09673; EC 2.8.2.-]
HEXB (105599209): beta-hexosaminidase subunit beta [K12373; EC 3.2.1.52]
HEXA (105600931): beta-hexosaminidase subunit alpha isoform X1 [K12373; EC 3.2.1.52]
MGAT4C (105581112): alpha-1,3-mannosyl-glycoprotein 4-beta-N-acetylglucosaminyltransferase C isoform X1 [K13748; EC 2.4.1.201, 2.4.1.145]

This pathway is Various types of N-glycan biosynthesis - Cercocebus atys (sooty mangabey).
KEGG pathway caty00513
Class: Metabolism > Glycan biosynthesis and metabolism

## Modules complete in this genome
N-glycosylation by oligosaccharyltransferase (M00072)
